Organism: Rubinisphaera brasiliensis DSM 5305. Proteins placed by automatic annotation (unreviewed entries).

Member: fructose-bisphosphatase (EC 3.1.3.11). Genes: fbp (Plabr_3824, F0SST1)
  beta-D-fructose 1,6-bisphosphate + H2O = beta-D-fructose 6-phosphate + phosphate [RHEA:11064]
Member: triose-phosphate isomerase (EC 5.3.1.1). Genes: tpiA (Plabr_4356, F0SKE8)
  D-glyceraldehyde 3-phosphate = dihydroxyacetone phosphate [RHEA:18585]
Member: phosphoenolpyruvate carboxykinase (ATP) (EC 4.1.1.49). Genes: pckA (Plabr_1936, F0SHR5)
  oxaloacetate + ATP = phosphoenolpyruvate + ADP + CO2 [RHEA:18617]
Member: pyruvate carboxylase (EC 6.4.1.1). Genes: Plabr_3574 (F0SP68)
  hydrogencarbonate + pyruvate + ATP = oxaloacetate + ADP + phosphate + H(+) [RHEA:20844]

Pathway: gluconeogenesis (carbohydrate biosynthesis) in Rubinisphaera brasiliensis DSM 5305.
